# Cell cycle organisation > cytokinesis > phragmoplast microtubule organization > microtubule plus-end-tracking protein (EB1)

Organism: Carpinus fangiana
Source: MapMan bin assignment (PLAZA 5.0)

Genes assigned to this bin (3):
- Cfa004059
- Cfa018962
- Cfa025839

Identifier: 13.4.3.1
Parent bin: Cell cycle organisation > cytokinesis > phragmoplast microtubule organization
